Nucleotide Salvage Pathway in Desulfosporosinus meridiei DSM 13257
Subsystem of EMBL GEMs Desulfosporosinus meridiei DSM 13257, a genome-scale metabolic model of Desulfosporosinus meridiei DSM 13257. It holds 88 reactions and 54 genes.
The model file names no subsystems; reactions are grouped by the subsystem or pathway that their identifiers have in BiGG, VMH, KEGG or MetaCyc, so a group may be only a fragment of its pathway.

- AMP + ATP <=> 2 ADP in the cytosol. Adenylate kinase (EC 2.7.4.3), encoded by WP_014901254.1.
- AMP + GTP <=> ADP + GDP in the cytosol. Adentylate kinase (GTP) (EC 2.7.4.4), encoded by WP_014901254.1.
- ATP => CAMP + Diphosphate in the cytosol. Adenylate cyclase (EC 4.6.1.1), encoded by WP_014904519.1.
- CAMP + H2O => AMP + H+ in the cytosol. 3',5'-cyclic-nucleotide phosphodiesterase (EC 3.1.4.53), encoded by WP_014904008.1.
- ATP + H+ + H2O => ITP + Ammonium in the cytosol. ATP amine hydrolysis (spontaneous) (EC 3.5.4.18), spontaneous (no gene).
- AMP + ITP <=> ADP + IDP in the cytosol. Adentylate kinase (ITP), encoded by WP_014901254.1.
- H2O + ITP => H+ + IDP + Phosphate in the cytosol. Nucleoside-triphosphatase (ITP) (EC 3.6.1.5), encoded by WP_014904514.1.
- H2O + ITP => H+ + IMP + Diphosphate in the cytosol. Nucleoside triphosphate pyrophosphorylase (itp) (EC 3.6.1.8), encoded by WP_014901095.1 or WP_014904964.1.
- H2O + IMP => Inosine + Phosphate in the cytosol. 5'-nucleotidase (IMP) (EC 3.1.3.5), encoded by WP_014903428.1.
- Inosine + Phosphate <=> Hypoxanthine + Alpha-D-Ribose 1-phosphate in the cytosol. Purine-nucleoside phosphorylase (Inosine) (EC 2.4.2.15), encoded by WP_014901993.1.
- H2O + Hypoxanthine + Nicotinamide adenine dinucleotide => H+ + Nicotinamide adenine dinucleotide - reduced + Xanthine in the cytosol. Hypoxanthine dehydrogenase (EC 1.17.1.4), encoded by WP_014901791.1 or WP_014902125.1 or WP_014902234.1 or WP_014902239.1 or WP_014903006.1 or (WP_014902214.1 and WP_014902215.1 and WP_014902216.1).
- Phosphate + Xanthosine <=> Alpha-D-Ribose 1-phosphate + Xanthine in the cytosol. Purine-nucleoside phosphorylase (Xanthosine) (EC 2.4.2.1), encoded by WP_014901993.1.
- Adenosine + Phosphate <=> Adenine + Alpha-D-Ribose 1-phosphate in the cytosol. Purine-nucleoside phosphorylase (Adenosine) (EC 2.4.2.1), encoded by WP_014901993.1.
- Adenine + H+ + H2O => Hypoxanthine + Ammonium in the cytosol. Adenine deaminase (EC 3.5.4.2), encoded by WP_014902243.1 or WP_014903624.1.
- Hypoxanthine + 5-Phospho-alpha-D-ribose 1-diphosphate => IMP + Diphosphate in the cytosol. Hypoxanthine phosphoribosyltransferase (Hypoxanthine) (EC 2.4.2.8), encoded by WP_014901682.1.
- Deoxyinosine + Phosphate <=> 2-Deoxy-D-ribose 1-phosphate + Hypoxanthine in the cytosol. Purine-nucleoside phosphorylase (Deoxyinosine) (EC 2.4.2.4), encoded by WP_014901993.1.
- Deoxyuridine + Phosphate <=> 2-Deoxy-D-ribose 1-phosphate + Uracil in the cytosol. Deoxyuridine phosphorylase (EC 2.4.2.4), encoded by WP_014901993.1 or WP_014901994.1.
- Deoxyadenosine + Phosphate <=> 2-Deoxy-D-ribose 1-phosphate + Adenine in the cytosol. Purine-nucleoside phosphorylase (Deoxyadenosine) (EC 2.4.2.1), encoded by WP_014901993.1.
- Deoxyguanosine + Phosphate <=> 2-Deoxy-D-ribose 1-phosphate + Guanine in the cytosol. Purine-nucleoside phosphorylase (Deoxyguanosine) (EC 2.4.2.4), encoded by WP_014901993.1.
- Phosphate + Thymidine <=> 2-Deoxy-D-ribose 1-phosphate + Thymine in the cytosol. Thymidine phosphorylase (EC 2.4.2.4), encoded by WP_014901994.1.
- Guanine + 5-Phospho-alpha-D-ribose 1-diphosphate => GMP + Diphosphate in the cytosol. Guanine phosphoribosyltransferase (EC 2.4.2.8), encoded by WP_014901682.1 or WP_014901889.1.
- ATP + GMP <=> ADP + GDP in the cytosol. Guanylate kinase (GMP:ATP) (EC 2.7.4.8), encoded by WP_042333966.1.
- GMP + H2O => Guanosine + Phosphate in the cytosol. 5'-nucleotidase (GMP) (EC 3.1.3.5), encoded by WP_014903428.1.
- Guanosine + Phosphate <=> Guanine + Alpha-D-Ribose 1-phosphate in the cytosol. Purine-nucleoside phosphorylase (Guanosine) (EC 2.4.2.15), encoded by WP_014901993.1.
- Phosphate + Uridine <=> Alpha-D-Ribose 1-phosphate + Uracil in the cytosol. Pyrimidine-nucleoside phosphorylase (uracil) (EC 2.4.2.3), encoded by WP_014901994.1.
- 5-Phospho-alpha-D-ribose 1-diphosphate + Uracil => Diphosphate + UMP in the cytosol. Uracil phosphoribosyltransferase (EC 2.4.2.9), encoded by WP_014904560.1 or WP_014905275.1.
- H2O + UMP => Phosphate + Uridine in the cytosol. 5'-nucleotidase (UMP) (EC 3.1.3.5), encoded by WP_014903428.1 or WP_014904278.1.
- ATP + Uridine => ADP + H+ + UMP in the cytosol. Uridine kinase  ATPUridine (EC 2.7.1.48), encoded by WP_014903503.1.
- ATP + UMP <=> ADP + UDP in the cytosol. UMP kinase (EC 2.7.4.4), encoded by WP_014902059.1 or WP_014904435.1.
- GTP + Uridine => GDP + H+ + UMP in the cytosol. Uridine kinase (GTP:Uridine) (EC 2.7.1.48), encoded by WP_014903503.1.
- Adenine + 5-Phospho-alpha-D-ribose 1-diphosphate => AMP + Diphosphate in the cytosol. Adenine phosphoribosyltransferase (EC 2.4.2.8), encoded by WP_014901889.1.
- H2O + Nicotinamide adenine dinucleotide + Xanthine => H+ + Nicotinamide adenine dinucleotide - reduced + Urate in the cytosol. Xanthine dehydrogenase (EC 1.17.1.4), encoded by WP_014901791.1 or WP_014902125.1 or WP_014902234.1 or WP_014902239.1 or WP_014903006.1 or (WP_014902214.1 and WP_014902215.1 and WP_014902216.1).
- 5-Phospho-alpha-D-ribose 1-diphosphate + Xanthine => Diphosphate + Xanthosine 5'-phosphate in the cytosol. Xanthine phosphoribosyltransferase (EC 2.4.2.8), encoded by WP_014902409.1.
- H2O + Xanthosine 5'-phosphate => Phosphate + Xanthosine in the cytosol. 5'-nucleotidase (XMP) (EC 3.1.3.5), encoded by WP_014903428.1.
- ATP + CMP <=> ADP + CDP in the cytosol. Cytidylate kinase (CMP) (EC 2.7.4.25), encoded by WP_014902059.1.
- ATP + CDP <=> ADP + CTP in the cytosol. Nucleoside-diphosphate kinase (ATP:CDP) (EC 2.7.4.6), encoded by WP_014901106.1.
- CTP + H2O => CDP + H+ + Phosphate in the cytosol. Nucleoside-triphosphatase (CTP) (EC 3.6.1.5), encoded by WP_014904514.1.
- CDP + Reduced thioredoxin => DCDP + H2O + Oxidized thioredoxin in the cytosol. Ribonucleoside-diphosphate reductase (CDP) (EC 1.17.4.1), encoded by WP_014901896.1 or WP_042334154.1.
- ATP + DCMP <=> ADP + DCDP in the cytosol. Cytidylate kinase (dCMP) (EC 2.7.4.25), encoded by WP_014902059.1.
- ATP + DCDP <=> ADP + DCTP in the cytosol. Nucleoside-diphosphate kinase (ATP:dCDP) (EC 2.7.4.6), encoded by WP_014901106.1.
- DCTP + H2O => DCMP + H+ + Diphosphate in the cytosol. Nucleoside triphosphate pyrophosphorylase (dctp) (EC 3.6.1.65), encoded by WP_014901095.1 or WP_014903927.1.
- DCMP + H2O => Deoxycytidine + Phosphate in the cytosol. 5'-nucleotidase (dCMP) (EC 3.1.3.89), encoded by WP_014903428.1.
- Deoxycytidine + H+ + H2O => Deoxyuridine + Ammonium in the cytosol. Deoxycytidine deaminase (EC 3.5.4.5), encoded by WP_014904729.1.
- CTP + H2O => CMP + H+ + Diphosphate in the cytosol. Nucleoside triphosphate pyrophosphorylase (ctp) (EC 3.6.1.8), encoded by WP_014901095.1 or WP_014903927.1.
- CTP + Reduced thioredoxin => DCTP + H2O + Oxidized thioredoxin in the cytosol. Ribonucleoside triphosphate reductase  CTP (EC 1.17.4.2), encoded by WP_014901476.1.
- 2 GTP => 2 Diphosphate + Cyclic diguanosine monophosphate in the cytosol. Diguanylate cyclase, encoded by WP_014901145.1 or WP_014901639.1 or WP_014901727.1 or WP_014901955.1 or WP_014902249.1 or WP_014902649.1 or WP_014904008.1 or WP_014904307.1 or WP_014904340.1 or WP_014904346.1 or WP_014905000.1 or WP_014905112.1 or WP_083856484.1.
- GTP + H+ + H2O => Ammonium + XTP in the cytosol. GTP amine hydrolysis (spontaneous), spontaneous (no gene).
- H2O + XTP => H+ + Diphosphate + Xanthosine 5'-phosphate in the cytosol. Nucleoside triphosphate pyrophosphorylase (xtp) (EC 3.6.1.66), encoded by WP_014904964.1.
- H2O + 5-Phosphoguanylyl(3->5)guanosine => 2 GMP + H+ in the cytosol. Linear diguanylate phosphodiesterase, no gene assigned.
- ATP + GDP <=> ADP + GTP in the cytosol. Nucleoside-diphosphate kinase (ATP:GDP) (EC 2.7.4.6), encoded by WP_014901106.1.
- ATP + UDP <=> ADP + UTP in the cytosol. Nucleoside-diphosphate kinase (ATP:UDP) (EC 2.7.4.6), encoded by WP_014901106.1.
- H2O + UTP => H+ + Diphosphate + UMP in the cytosol. Nucleoside triphosphate pyrophosphorylase (utp) (EC 3.6.1.8), encoded by WP_014901095.1.
- Reduced thioredoxin + UTP => DUTP + H2O + Oxidized thioredoxin in the cytosol. Ribonucleoside triphosphate reductase  UTP (EC 1.17.4.2), encoded by WP_014901476.1.
- DUTP + H2O => DUMP + H+ + Diphosphate in the cytosol. DUTP diphosphatase (EC 3.6.1.23), encoded by WP_083856511.1.
- DUMP + H2O => Deoxyuridine + Phosphate in the cytosol. 5'-nucleotidase (dUMP) (EC 3.1.3.89), encoded by WP_014903428.1 or WP_014904278.1.
- DUMP + 5,10-Methylenetetrahydrofolate => 7,8-Dihydrofolate + DTMP in the cytosol. Thymidylate synthase (EC 2.1.1.45), encoded by WP_014901217.1 or WP_014904101.1.
- ATP + DTMP <=> ADP + DTDP in the cytosol. DTMP kinase (EC 2.7.4.9), encoded by WP_014903469.1.
- ATP + DTDP <=> ADP + DTTP in the cytosol. Nucleoside-diphosphate kinase (ATP:dTDP) (EC 2.7.4.6), encoded by WP_014901106.1.
- DTTP + H2O => DTMP + H+ + Diphosphate in the cytosol. Nucleoside triphosphate pyrophosphorylase (dttp) (EC 3.6.1.19), encoded by WP_014901095.1.
- DTMP + H2O => Phosphate + Thymidine in the cytosol. 5'-nucleotidase (dTMP) (EC 3.1.3.89), encoded by WP_014903428.1 or WP_014904278.1.
- ATP + DUMP <=> ADP + DUDP in the cytosol. Uridylate kinase (dUMP) (EC 2.7.4.9), encoded by WP_014902059.1 or WP_014904435.1.
- ATP + DUDP <=> ADP + DUTP in the cytosol. Nucleoside-diphosphate kinase (ATP:dUDP) (EC 2.7.4.6), encoded by WP_014901106.1.
- ATP + H+ + Nicotinate D-ribonucleotide <=> Deamino-NAD+ + Diphosphate in the cytosol. Nicotinate-nucleotide adenylyltransferase (EC 2.7.7.18), encoded by WP_014904777.1.
- CMP + H2O => Cytidine + Phosphate in the cytosol. 5'-nucleotidase (CMP) (EC 3.1.3.91), encoded by WP_014903428.1.
- Cytidine + H+ + H2O => Ammonium + Uridine in the cytosol. Cytidine deaminase (EC 3.5.4.5), encoded by WP_014904729.1.
- Cytidine + GTP => CMP + GDP + H+ in the cytosol. Cytidine kinase (GTP) (EC 2.7.1.48), encoded by WP_014903503.1.
- AMP + H2O => Adenosine + Phosphate in the cytosol. 5'-nucleotidase (AMP) (EC 3.1.3.5), encoded by WP_014903428.1.
- Adenosine + ATP => ADP + AMP + H+ in the cytosol. Adenosine kinase (EC 2.7.1.74), encoded by WP_014901254.1.
- GTP + H2O => GDP + H+ + Phosphate in the cytosol. Nucleoside-triphosphatase (GTP) (EC 3.6.5.6), encoded by WP_014904514.1.
- GTP + H2O => GMP + H+ + Diphosphate in the cytosol. Nucleoside triphosphate pyrophosphorylase (gtp) (EC 3.6.1.8), encoded by WP_014901095.1.
- ATP + H2O => AMP + H+ + Diphosphate in the cytosol. Nucleoside triphosphate pyrophosphorylase (atp) (EC 3.6.1.8), encoded by WP_014901095.1.
- ADP + Reduced thioredoxin => DADP + H2O + Oxidized thioredoxin in the cytosol. Ribonucleoside-diphosphate reductase (ADP) (EC 1.17.4.1), encoded by WP_014901896.1 or WP_042334154.1.
- ATP + DAMP <=> ADP + DADP in the cytosol. Deoxyadenylate kinase (EC 2.7.4.3), encoded by WP_014901254.1 or WP_014903693.1.
- ATP + DADP <=> ADP + DATP in the cytosol. Nucleoside-diphosphate kinase (ATP:dADP) (EC 2.7.4.6), encoded by WP_014901106.1.
- DATP + H+ + H2O => DITP + Ammonium in the cytosol. DATP amine hydrolysis (spontaneous), spontaneous (no gene).
- DITP + H2O => DIMP + H+ + Diphosphate in the cytosol. Nucleoside triphosphate pyrophosphorylase (ditp) (EC 3.6.1.66), encoded by WP_014901095.1 or WP_014904964.1.
- DIMP + H2O => Deoxyinosine + Phosphate in the cytosol. 5'-nucleotidase (dIMP), no gene assigned.
- DATP + H2O => DAMP + H+ + Diphosphate in the cytosol. Nucleoside triphosphate pyrophosphorylase (datp) (EC 3.6.1.19), encoded by WP_014901095.1.
- DAMP + H2O => Deoxyadenosine + Phosphate in the cytosol. 5'-nucleotidase (dAMP) (EC 3.1.3.89), encoded by WP_014903428.1.
- GDP + Reduced thioredoxin => DGDP + H2O + Oxidized thioredoxin in the cytosol. Ribonucleoside-diphosphate reductase (GDP) (EC 1.17.4.1), encoded by WP_014901896.1 or WP_042334154.1.
- ATP + DGMP <=> ADP + DGDP in the cytosol. Deoxyguanylate kinase (dGMP:ATP) (EC 2.7.4.8), encoded by WP_042333966.1.
- ATP + DGDP <=> ADP + DGTP in the cytosol. Nucleoside-diphosphate kinase (ATP:dGDP) (EC 2.7.4.6), encoded by WP_014901106.1.
- DGTP + H2O => DGMP + H+ + Diphosphate in the cytosol. Nucleoside triphosphate pyrophosphorylase (dgtp) (EC 3.6.1.19), encoded by WP_014901095.1.
- DGMP + H2O => Deoxyguanosine + Phosphate in the cytosol. 5'-nucleotidase (dGMP) (EC 3.1.3.89), encoded by WP_014903428.1.
- DGTP + H2O => Deoxyguanosine + Inorganic triphosphate in the cytosol. Nucleoside triphosphate tripolyhydrolase (EC 3.1.5.1), encoded by WP_014904701.1.
- Reduced thioredoxin + UDP => DUDP + H2O + Oxidized thioredoxin in the cytosol. Ribonucleoside-diphosphate reductase (UDP) (EC 1.17.4.1), encoded by WP_014901896.1 or WP_042334154.1.
- ATP + Reduced thioredoxin => DATP + H2O + Oxidized thioredoxin in the cytosol. Ribonucleoside triphosphate reductase  ATP (EC 1.17.4.2), encoded by WP_014901476.1.
- GTP + Reduced thioredoxin => DGTP + H2O + Oxidized thioredoxin in the cytosol. Ribonucleoside triphosphate reductase  GTP (EC 1.17.4.2), encoded by WP_014901476.1.